Glycerolipid metabolism in Tyrannus savana

Class: Lipid metabolism. Proteins placed by automatic annotation (unreviewed entries).

Member: diacylglycerol kinase (ATP) (EC 2.7.1.107). Genes: Dgkd_0 (TYRSAV_R10865, A0A7L0XTE5), Dgkd_1 (TYRSAV_R13352, A0A7L0XVI1)
  a 1,2-diacyl-sn-glycerol + ATP = a 1,2-diacyl-sn-glycero-3-phosphate + ADP + H(+) [RHEA:10272]
  1,2-di-(9Z-octadecenoyl)-sn-glycerol + ATP = 1,2-di-(9Z-octadecenoyl)-sn-glycero-3-phosphate + ADP + H(+) [RHEA:40327]
Member: diacylglycerol kinase (ATP) (EC 2.7.1.107). Genes: Dgki (TYRSAV_R08939, A0A7L0XI32)
  a 1,2-diacyl-sn-glycerol + ATP = a 1,2-diacyl-sn-glycero-3-phosphate + ADP + H(+) [RHEA:10272]
  1,2-di-(9Z-octadecenoyl)-sn-glycerol + ATP = 1,2-di-(9Z-octadecenoyl)-sn-glycero-3-phosphate + ADP + H(+) [RHEA:40327]
  1-octadecanoyl-2-(5Z,8Z,11Z,14Z-eicosatetraenoyl)-sn-glycerol + ATP = 1-octadecanoyl-2-(5Z,8Z,11Z,14Z-eicosatetraenoyl)-sn-glycero-3-phosphate + ADP + H(+) [RHEA:40323]
Member: diacylglycerol kinase (ATP) (EC 2.7.1.107). Genes: Dgkb_0 (TYRSAV_R01916, A0A7L0WYM2), Dgkb_1 (TYRSAV_R04108, A0A7L0X4P5)
  a 1,2-diacyl-sn-glycerol + ATP = a 1,2-diacyl-sn-glycero-3-phosphate + ADP + H(+) [RHEA:10272]
  1,2-di-(9Z-octadecenoyl)-sn-glycerol + ATP = 1,2-di-(9Z-octadecenoyl)-sn-glycero-3-phosphate + ADP + H(+) [RHEA:40327]
  1-octadecanoyl-2-(5Z,8Z,11Z,14Z-eicosatetraenoyl)-sn-glycerol + ATP = 1-octadecanoyl-2-(5Z,8Z,11Z,14Z-eicosatetraenoyl)-sn-glycero-3-phosphate + ADP + H(+) [RHEA:40323]
  1,2-didecanoyl-sn-glycerol + ATP = 1,2-didecanoyl-sn-glycero-3-phosphate + ADP + H(+) [RHEA:43428]
Member: diacylglycerol kinase (ATP) (EC 2.7.1.107); alkylglycerol kinase (EC 2.7.1.93). Genes: Dgkq (TYRSAV_R02969, A0A7L0X327)
  a 1,2-diacyl-sn-glycerol + ATP = a 1,2-diacyl-sn-glycero-3-phosphate + ADP + H(+) [RHEA:10272]
  1,2-di-(9Z-octadecenoyl)-sn-glycerol + ATP = 1,2-di-(9Z-octadecenoyl)-sn-glycero-3-phosphate + ADP + H(+) [RHEA:40327]
  1-octadecanoyl-2-(5Z,8Z,11Z,14Z-eicosatetraenoyl)-sn-glycerol + ATP = 1-octadecanoyl-2-(5Z,8Z,11Z,14Z-eicosatetraenoyl)-sn-glycero-3-phosphate + ADP + H(+) [RHEA:40323]
  1-O-alkyl-2-acyl-sn-glycerol + ATP = 1-O-alkyl-2-acyl-sn-glycero-3-phosphate + ADP + H(+) [RHEA:44072]
  1-O-hexadecyl-sn-glycerol + ATP = 1-O-hexadecyl-sn-glycero-3-phosphate + ADP + H(+) [RHEA:41672]
  a 1-O-alkyl-sn-glycerol + ATP = a 1-O-alkyl-sn-glycero-3-phosphate + ADP + H(+) [RHEA:16937]
  1-O-hexadecyl-2-acetyl-sn-glycerol + ATP = 1-O-hexadecyl-2-acetyl-sn-glycero-3-phosphate + ADP + H(+) [RHEA:41676]
Member: diacylglycerol kinase (ATP) (EC 2.7.1.107); acylglycerol kinase (EC 2.7.1.94); ceramide kinase (EC 2.7.1.138). Genes: Agk (TYRSAV_R08940, A0A7L0XHE0)
  1,2-di-(9Z-octadecenoyl)-sn-glycerol + ATP = 1,2-di-(9Z-octadecenoyl)-sn-glycero-3-phosphate + ADP + H(+) [RHEA:40327]
  a 1,2-diacyl-sn-glycerol + ATP = a 1,2-diacyl-sn-glycero-3-phosphate + ADP + H(+) [RHEA:10272]
  a monoacylglycerol + ATP = a monoacyl-sn-glycero-3-phosphate + ADP + H(+) [RHEA:19293]
  1-(9Z-octadecenoyl)-sn-glycerol + ATP = 1-(9Z-octadecenoyl)-sn-glycero-3-phosphate + ADP + H(+) [RHEA:41079]
  a 1-acyl-sn-glycerol + ATP = a 1-acyl-sn-glycero-3-phosphate + ADP + H(+) [RHEA:33747]
  1-(5Z,8Z,11Z,14Z-eicosatetraenoyl)-sn-glycerol + ATP = 1-(5Z,8Z,11Z,14Z-eicosatetraenoyl)-sn-glycero-3-phosphate + ADP + H(+) [RHEA:43328]
  an N-acylsphing-4-enine + ATP = an N-acylsphing-4-enine 1-phosphate + ADP + H(+) [RHEA:17929]
  a 2-acylglycerol + ATP = a 2-acyl-sn-glycerol 3-phosphate + ADP + H(+) [RHEA:39847]
  1-hexadecanoyl-sn-glycerol + ATP = 1-hexadecanoyl-sn-glycero-3-phosphate + ADP + H(+) [RHEA:43308]
  N-(hexanoyl)sphing-4-enine + ATP = N-hexanoylsphing-4-enine 1-phosphate + ADP + H(+) [RHEA:43312]
  2-(5Z,8Z,11Z,14Z-eicosatetraenoyl)-glycerol + ATP = 2-(5Z,8Z,11Z,14Z-eicosatetraenoyl)-sn-glycero-3-phosphate + ADP + H(+) [RHEA:43316]
Member: diacylglycerol kinase (ATP) (EC 2.7.1.107); alkylglycerol kinase (EC 2.7.1.93). Genes: Dgkz (TYRSAV_R07898, A0A7L0WYY4)
  1,2-di-(9Z-octadecenoyl)-sn-glycerol + ATP = 1,2-di-(9Z-octadecenoyl)-sn-glycero-3-phosphate + ADP + H(+) [RHEA:40327]
  a 1,2-diacyl-sn-glycerol + ATP = a 1,2-diacyl-sn-glycero-3-phosphate + ADP + H(+) [RHEA:10272]
  1-octadecanoyl-2-(5Z,8Z,11Z,14Z-eicosatetraenoyl)-sn-glycerol + ATP = 1-octadecanoyl-2-(5Z,8Z,11Z,14Z-eicosatetraenoyl)-sn-glycero-3-phosphate + ADP + H(+) [RHEA:40323]
  1,2-didecanoyl-sn-glycerol + ATP = 1,2-didecanoyl-sn-glycero-3-phosphate + ADP + H(+) [RHEA:43428]
  a 1-O-alkyl-sn-glycerol + ATP = a 1-O-alkyl-sn-glycero-3-phosphate + ADP + H(+) [RHEA:16937]
  1-O-alkyl-2-acyl-sn-glycerol + ATP = 1-O-alkyl-2-acyl-sn-glycero-3-phosphate + ADP + H(+) [RHEA:44072]
  1-O-hexadecyl-2-acetyl-sn-glycerol + ATP = 1-O-hexadecyl-2-acetyl-sn-glycero-3-phosphate + ADP + H(+) [RHEA:41676]
  1-O-hexadecyl-sn-glycerol + ATP = 1-O-hexadecyl-sn-glycero-3-phosphate + ADP + H(+) [RHEA:41672]
  1-O-hexadecyl-2-(9Z-octadecenoyl)-sn-glycerol + ATP = 1-O-hexadecyl-2-(9Z-octadecenoyl)-sn-glycero-3-phosphate + ADP + H(+) [RHEA:40407]
  1-O-hexadecyl-2-(5Z,8Z,11Z,14Z-eicosatetraenoyl)-sn-glycerol + ATP = 1-O-hexadecyl-2-(5Z,8Z,11Z,14Z-eicosatetraenoyl)-sn-glycero-3-phosphate + ADP + H(+) [RHEA:40403]
  1-hexadecanoyl-2-(9Z-octadecenoyl)-sn-glycerol + ATP = 1-hexadecanoyl-2-(9Z-octadecenoyl)-sn-glycero-3-phosphate + ADP + H(+) [RHEA:43416]
  1,2-di-(5Z,8Z,11Z,14Z)-eicosatetraenoyl-sn-glycerol + ATP = 1,2-di-(5Z,8Z,11Z,14Z)-eicosatetraenoyl-sn-glycero-3-phosphate + ADP + H(+) [RHEA:40351]
  1-hexadecanoyl-2-(5Z,8Z,11Z,14Z-eicosatetraenoyl)-sn-glycerol + ATP = 1-hexadecanoyl-2-(5Z,8Z,11Z,14Z-eicosatetraenoyl)-sn-glycero-3-phosphate + ADP + H(+) [RHEA:40335]
  1-eicosanoyl-2-(5Z,8Z,11Z,14Z)-eicosatetraenoyl-sn-glycerol + ATP = 1-eicosanoyl-2-(5Z,8Z,11Z,14Z)-eicosatetraenoyl-sn-glycero-3-phosphate + ADP + H(+) [RHEA:40331]
  1-octadecanoyl-2-(4Z,7Z,10Z,13Z,16Z,19Z-docosahexaenoyl)-sn-glycerol + ATP = 1-octadecanoyl-2-(4Z,7Z,10Z,13Z,16Z,19Z-docosahexaenoyl)-sn-glycero-3-phosphate + ADP + H(+) [RHEA:40359]
  1-octadecanoyl-2-(9Z-octadecenoyl)-sn-glycerol + ATP = 1-octadecanoyl-2-(9Z-octadecenoyl)-sn-glycero-3-phosphate + ADP + H(+) [RHEA:43424]
  1,2-ditetradecanoyl-sn-glycerol + ATP = 1,2-ditetradecanoyl-sn-glycero-3-phosphate + ADP + H(+) [RHEA:43444]
  1-(9Z-octadecenoyl)-2-hexadecanoyl-sn-glycerol + ATP = 1-(9Z)-octadecenoyl-2-hexadecanoyl-sn-glycero-3-phosphate + ADP + H(+) [RHEA:43420]
Member: diacylglycerol kinase (ATP) (EC 2.7.1.107). Genes: Dgke (TYRSAV_R10806, A0A7L0XJK3)
  1,2-di-(9Z-octadecenoyl)-sn-glycerol + ATP = 1,2-di-(9Z-octadecenoyl)-sn-glycero-3-phosphate + ADP + H(+) [RHEA:40327]
  a 1,2-diacyl-sn-glycerol + ATP = a 1,2-diacyl-sn-glycero-3-phosphate + ADP + H(+) [RHEA:10272]
  1-octadecanoyl-2-(9Z,12Z)-octadecadienoyl-sn-glycerol + ATP = 1-octadecanoyl-2-(9Z,12Z-octadecadienoyl)-sn-glycero-3-phosphate + ADP + H(+) [RHEA:40339]
  1-eicosanoyl-2-(5Z,8Z,11Z,14Z)-eicosatetraenoyl-sn-glycerol + ATP = 1-eicosanoyl-2-(5Z,8Z,11Z,14Z)-eicosatetraenoyl-sn-glycero-3-phosphate + ADP + H(+) [RHEA:40331]
  1,2-di-(5Z,8Z,11Z,14Z)-eicosatetraenoyl-sn-glycerol + ATP = 1,2-di-(5Z,8Z,11Z,14Z)-eicosatetraenoyl-sn-glycero-3-phosphate + ADP + H(+) [RHEA:40351]
  1-hexadecanoyl-2-(5Z,8Z,11Z,14Z-eicosatetraenoyl)-sn-glycerol + ATP = 1-hexadecanoyl-2-(5Z,8Z,11Z,14Z-eicosatetraenoyl)-sn-glycero-3-phosphate + ADP + H(+) [RHEA:40335]
  1,2-di-(9Z,12Z-octadecadienoyl)-sn-glycerol + ATP = 1,2-di-(9Z,12Z-octadecadienoyl)-sn-glycero-3-phosphate + ADP + H(+) [RHEA:40355]
